Path2Models BMID000000140329: Biosynthesis of type II polyketide products
Organism: Listeria welshimeri serovar 6b (strain ATCC 35897 / DSM 20650 / SLCC5334)
1 reaction and 1 gene.
The model assigns no subsystems; reactions are grouped by the KEGG pathway of their KEGG reaction, so a group may be only a fragment of its pathway. Arrows are two-way because the pipeline did not curate directions.

1. FMNH2:NAD+ oxidoreductase, EC 1.5.1.-, 1.5.1.29, 1.5.1.39, 1.5.1.41, 1.5.1.42
   2 H(+) + NADH(2-) + flavin mononucleotide <=> FMNH2 + NAD(+)  (intracellular)
   Genes: MetaCyc_GI5X_476_MONOMER